5-phospho-alpha-D-ribose 1-diphosphate biosynthesis in Nasonia vitripennis

Class: Metabolic intermediate biosynthesis. Proteins placed by automatic annotation (unreviewed entries).

Sub-pathway: 5-phospho-alpha-D-ribose 1-diphosphate from D-ribose 5-phosphate (route I)
Step 1 of 1: ribose-phosphate diphosphokinase (EC 2.7.6.1). Genes: LOC100114227 (A0A7M7G0U5), LOC100116255 (A0A7M7QMX7)
  D-ribose 5-phosphate + ATP = 5-phospho-alpha-D-ribose 1-diphosphate + AMP + H(+) [RHEA:15609]
